Pathway: Cobalamin transport and metabolism - Hafnia paralvei
KEGG pathway hpar04980
Organism: Hafnia paralvei (Prokaryotes > Bacteria > Enterobacteria > Hafnia)
Genes are placed on KEGG's reference pathway by orthology. The organism may not use every step.
Only part of this genome's gene assignments is listed here.
Class: Organismal Systems > Digestive system

## Genes
AL518_03095: methionine synthase [K00548; EC 2.1.1.13]
